Prostaglandin biosynthesis in Gossypium aridum

Class: Lipid metabolism. Proteins placed by automatic annotation (unreviewed entries).

Member: prostaglandin-E synthase (EC 5.3.99.3). Genes: Goari_023892 (A0A7J8X4L2), Goari_009150 (A0A7J8XW47)
  prostaglandin H2 = prostaglandin E2 [RHEA:12893]
  prostaglandin H2 = (12S)-hydroxy-(5Z,8E,10E)-heptadecatrienoate + malonaldehyde [RHEA:48644]
